Fatty acid beta-oxidation in Corynebacterium camporealensis

Class: Lipid metabolism. Proteins placed by automatic annotation (unreviewed entries).

Member: 3-hydroxyacyl-CoA dehydrogenase (EC 1.1.1.35). Genes: UL81_11415 (A0A0F6QXU8)
  a (3S)-3-hydroxyacyl-CoA + NAD(+) = a 3-oxoacyl-CoA + NADH + H(+) [RHEA:22432]
